One subsystem of EMBL GEMs Ileibacterium valens NYU BL A3, a genome-scale metabolic model of Ileibacterium valens NYU BL A3: 13 reactions and 14 genes.
The model file names no subsystems; reactions are grouped by the subsystem or pathway that their identifiers have in BiGG, VMH, KEGG or MetaCyc, so a group may be only a fragment of its pathway.

1. Aspartate kinase, EC 2.7.2.4
   L-Aspartate + ATP <=> 4-Phospho-L-aspartate + ADP  (cytosol)
   Genes: BO222_RS00185 [WP_075817326_1]

2. Aspartate-semialdehyde dehydrogenase, EC 1.2.1.11
   L-Aspartate 4-semialdehyde + NADP+ + Phosphate <=> 4-Phospho-L-aspartate + H+ + NADPH  (cytosol)
   Genes: BO222_RS00180 [WP_075817324_1]

3. L-allo-threonine dehydrogenase, EC 1.1.1.381
   L-Allo-threonine + NADP+ <=> L-2-Amino-3-oxobutanoate + H+ + NADPH  (cytosol)

4. Homoserine dehydrogenase (NADPH), EC 1.1.1.3
   L-Homoserine + NADP+ <=> L-Aspartate 4-semialdehyde + H+ + NADPH  (cytosol)
   Genes: BO222_RS00190 [WP_075817328_1]

5. Dihydrodipicolinate synthase
   L-Aspartate 4-semialdehyde + Pyruvate => 2,3-Dihydrodipicolinate + H+ + 2 H2O  (cytosol)
   Genes: dapA [WP_075819543_1]

6. Dihydrodipicolinate reductase (NADPH), EC 1.3.1.26
   2,3-Dihydrodipicolinate + H+ + NADPH => NADP+ + 2,3,4,5-Tetrahydrodipicolinate  (cytosol)
   Genes: dapB [WP_075819541_1]

7. Tetrahydrodipicolinate succinylase, EC 2.3.1.117
   H2O + Succinyl-CoA + 2,3,4,5-Tetrahydrodipicolinate => CoA + N-Succinyl-2-L-amino-6-oxoheptanedioate  (cytosol)

8. Succinyldiaminopimelate transaminase, EC 2.6.1.17
   2-Oxoglutarate + N-Succinyl-LL-2,6-diaminoheptanedioate <=> L-Glutamate + N-Succinyl-2-L-amino-6-oxoheptanedioate  (cytosol)
   Genes: BO222_RS03415 [WP_075818346_1] or BO222_RS03470 [WP_075818364_1] or BO222_RS06645 [WP_075819515_1]

9. Homoserine kinase, EC 2.7.1.39
   ATP + L-Homoserine => ADP + H+ + O-Phospho-L-homoserine  (cytosol)
   Genes: WP_083647596.1

10. Threonine synthase, EC 4.2.3.1
   H2O + O-Phospho-L-homoserine => Phosphate + L-Threonine  (cytosol)
   Genes: thrC [WP_075817330_1]

11. Succinyl-diaminopimelate desuccinylase, EC 3.5.1.18
   H2O + N-Succinyl-LL-2,6-diaminoheptanedioate => LL-2,6-Diaminoheptanedioate + Succinate  (cytosol)
   Genes: pepV [WP_075818334_1] or BO222_RS11380 [WP_075820890_1]

12. Diaminopimelate epimerase, EC 5.1.1.7
   LL-2,6-Diaminoheptanedioate <=> Meso-2,6-Diaminoheptanedioate  (cytosol)
   Genes: dapF [WP_083647715_1]

13. Diaminopimelate decarboxylase, EC 4.1.1.20
   Meso-2,6-Diaminoheptanedioate + H+ => CO2 + L-Lysine  (cytosol)
   Genes: lysA [WP_075819545_1]

Genes: BO222_RS00180, BO222_RS00185, lysA, dapF, dapB, dapA, BO222_RS00190, WP_083647596.1, pepV, BO222_RS11380, BO222_RS03415, BO222_RS03470, BO222_RS06645, thrC

Subsystem: Threonine and Lysine Metabolism